Glyoxylate cycle in Penicillium freii

Class: Carbohydrate metabolism. Proteins placed by automatic annotation (unreviewed entries).

Sub-pathway: (S)-malate from isocitrate
Step 2 of 2: malate synthase (EC 2.3.3.9). Genes: ACN42_g9329 (A0A101MC33)
  glyoxylate + acetyl-CoA + H2O = (S)-malate + CoA + H(+) [RHEA:18181]
